AMP biosynthesis via salvage pathway in Dysgonomonas mossii DSM 22836

Class: Purine metabolism. Proteins placed by automatic annotation (unreviewed entries).

Sub-pathway: AMP from ADP
Step 1 of 1: adenylate kinase (EC 2.7.4.3). Genes: adk (HMPREF9456_00647, F8WXD8)
  AMP + ATP = 2 ADP [RHEA:12973]

Sub-pathway: AMP from adenine
Step 1 of 1: adenine phosphoribosyltransferase (EC 2.4.2.7). Genes: apt (HMPREF9456_00243, F8WWN5)
  AMP + diphosphate = 5-phospho-alpha-D-ribose 1-diphosphate + adenine [RHEA:16609]
